EMBL GEMs Hyphomonas polymorpha PS728: Membrane Lipid Metabolism
Organism: Hyphomonas polymorpha PS728
54 reactions and 34 genes.
The model file names no subsystems; reactions are grouped by the subsystem or pathway that their identifiers have in BiGG, VMH, KEGG or MetaCyc, so a group may be only a fragment of its pathway.

1. Acyl-CoA dehydrogenase (butanoyl-CoA) (ACOAD1f), EC 1.3.99.3
   Butanoyl-CoA + FAD <-> Crotonoyl-CoA + FADH2  (cytosol)
   Genes: WP_035593228.1 or WP_035595165.1 or WP_035598668.1 or WP_035601421.1 or WP_035602238.1

2. 3-hydroxyacyl-CoA dehydratase (3-hydroxybutanoyl-CoA) (ECOAH1), EC 4.2.1.55
   (S)-3-Hydroxybutanoyl-CoA <-> Crotonoyl-CoA + H2O  (cytosol)
   Genes: WP_035594038.1 or WP_035594691.1 or WP_035594838.1 or WP_035597165.1 or WP_035598231.1 or WP_035598435.1 or WP_035599809.1 or WP_035602439.1

3. Acyl-CoA dehydrogenase (hexanoyl-CoA) (ACOAD2f), EC 1.3.99.3
   FAD + Hexanoyl-CoA (n-C6:0CoA) <-> FADH2 + Trans-Hex-2-enoyl-CoA  (cytosol)
   Genes: WP_035593228.1 or WP_035595165.1 or WP_035598668.1 or WP_035601421.1 or WP_035602238.1

4. 3-hydroxyacyl-CoA dehydratase (3-hydroxyhexanoyl-CoA) (ECOAH2), EC 4.2.1.74
   (S)-3-Hydroxyhexanoyl-CoA <-> H2O + Trans-Hex-2-enoyl-CoA  (cytosol)
   Genes: WP_035594038.1 or WP_035594691.1 or WP_035594838.1 or WP_035597165.1 or WP_035598231.1 or WP_035598435.1 or WP_035599809.1 or WP_035600870.1 or WP_035602439.1

5. Acyl-CoA dehydrogenase (octanoyl-CoA) (ACOAD3f), EC 1.3.99.3
   FAD + Octanoyl-CoA (n-C8:0CoA) <-> FADH2 + Trans-Oct-2-enoyl-CoA  (cytosol)
   Genes: WP_035593228.1 or WP_035595165.1 or WP_035598668.1 or WP_035601421.1 or WP_035602238.1

6. 3-hydroxyacyl-CoA dehydratase (3-hydroxyoctanoyl-CoA) (ECOAH3), EC 4.2.1.74
   (S)-3-Hydroxyoctanoyl-CoA <-> H2O + Trans-Oct-2-enoyl-CoA  (cytosol)
   Genes: WP_035594038.1 or WP_035594691.1 or WP_035594838.1 or WP_035597165.1 or WP_035598231.1 or WP_035598435.1 or WP_035599809.1 or WP_035600870.1 or WP_035602439.1

7. Acyl-CoA dehydrogenase (dodecanoyl-CoA) (ACOAD5f), EC 1.3.99.3
   Dodecanoyl-CoA (n-C12:0CoA) + FAD -> Trans-Dodec-2-enoyl-CoA + FADH2  (cytosol)
   Genes: WP_035593228.1 or WP_035595165.1 or WP_035598668.1 or WP_035601421.1 or WP_035602238.1

8. 3-hydroxyacyl-CoA dehydratase (3-hydroxydodecanoyl-CoA) (ECOAH5), EC 4.2.1.74
   (S)-3-Hydroxydodecanoyl-CoA <-> Trans-Dodec-2-enoyl-CoA + H2O  (cytosol)
   Genes: WP_035594038.1 or WP_035594691.1 or WP_035597165.1 or WP_035598231.1 or WP_035598435.1 or WP_035599809.1 or WP_035602439.1

9. Acyl-CoA dehydrogenase (tetradecanoyl-CoA) (ACOAD6f), EC 1.3.99.3
   FAD + Tetradecanoyl-CoA (n-C14:0CoA) <-> FADH2 + Trans-Tetradec-2-enoyl-CoA  (cytosol)
   Genes: WP_035593228.1 or WP_035595165.1 or WP_035598668.1 or WP_035601421.1 or WP_035602238.1

10. 3-cis-2-trans-enoyl-CoA isomerase (CTECOAI6), EC 5.3.3.8
   Tetradecenoyl-CoA (n-C14:1CoA) <-> Trans-Tetradec-2-enoyl-CoA  (cytosol)
   Genes: WP_035594691.1 or WP_035597165.1 or WP_035598231.1 or WP_035598435.1 or WP_035599809.1 or WP_035602439.1

11. 3-hydroxyacyl-CoA dehydratase (3-hydroxytetradecanoyl-CoA) (ECOAH6), EC 4.2.1.74
   (S)-3-Hydroxytetradecanoyl-CoA <-> H2O + Trans-Tetradec-2-enoyl-CoA  (cytosol)
   Genes: WP_035594038.1 or WP_035594691.1 or WP_035594838.1 or WP_035597165.1 or WP_035598231.1 or WP_035598435.1 or WP_035599809.1 or WP_035600870.1 or WP_035602439.1

12. Acyl-CoA dehydrogenase (octadecanoyl-CoA) (ACOAD8f)
   FAD + Stearoyl-CoA (n-C18:0CoA) <-> FADH2 + Trans-Octadec-2-enoyl-CoA  (cytosol)
   Genes: WP_035593228.1 or WP_035595165.1 or WP_035598668.1 or WP_035601421.1 or WP_035602238.1

13. 3-cis-2-trans-enoyl-CoA isomerase (CTECOAI8), EC 5.3.3.8
   Octadecenoyl-CoA (n-C18:1CoA) <-> Trans-Octadec-2-enoyl-CoA  (cytosol)
   Genes: WP_035594691.1 or WP_035597165.1 or WP_035598231.1 or WP_035598435.1 or WP_035599809.1 or WP_035602439.1

14. 3-hydroxyacyl-CoA dehydratase (3-hydroxyoctadecanoyl-CoA) (ECOAH8), EC 4.2.1.134
   (S)-3-Hydroxyoctadecanoyl-CoA <-> H2O + Trans-Octadec-2-enoyl-CoA  (cytosol)
   Genes: WP_035594691.1 or WP_035597165.1 or WP_035598231.1 or WP_035598435.1 or WP_035599809.1 or WP_035602439.1

15. 3-cis-2-trans-enoyl-CoA isomerase (CTECOAI7), EC 5.3.3.8
   Hexadecenoyl-CoA (n-C16:1CoA) <-> Trans-Hexadec-2-enoyl-CoA  (cytosol)
   Genes: WP_035594691.1 or WP_035597165.1 or WP_035598231.1 or WP_035598435.1 or WP_035599809.1 or WP_035602439.1

16. Acyl-CoA dehydrogenase (hexadecanoyl-CoA) (ACOAD7f), EC 1.3.99.3
   FAD + Palmitoyl-CoA (n-C16:0CoA) <-> FADH2 + Trans-Hexadec-2-enoyl-CoA  (cytosol)
   Genes: WP_035593228.1 or WP_035595165.1 or WP_035598668.1 or WP_035601421.1 or WP_035602238.1

17. 3-hydroxyacyl-CoA dehydratase (3-hydroxyhexadecanoyl-CoA) (ECOAH7), EC 4.2.1.74
   (S)-3-Hydroxyhexadecanoyl-CoA <-> H2O + Trans-Hexadec-2-enoyl-CoA  (cytosol)
   Genes: WP_035594038.1 or WP_035594691.1 or WP_035594838.1 or WP_035597165.1 or WP_035598231.1 or WP_035598435.1 or WP_035599809.1 or WP_035600870.1 or WP_035602439.1

18. Acetyl-CoA C-acetyltransferase (ACACT1r), EC 2.3.1.9
   2 Acetyl-CoA <-> Acetoacetyl-CoA + CoA  (cytosol)
   Genes: WP_035593235.1 or WP_035594638.1 or WP_035595008.1 or WP_035599610.1 or WP_035600530.1

19. 3-hydroxyacyl-CoA dehydrogenase (acetoacetyl-CoA) (HACD1), EC 1.1.1.35
   Acetoacetyl-CoA + H+ + NADH <-> (S)-3-Hydroxybutanoyl-CoA + NAD+  (cytosol)
   Genes: WP_035601076.1

20. 3-hydroxyacyl-CoA dehydrogenase (acetoacetyl-CoA) (HACD1i), EC 1.1.1.35
   (S)-3-Hydroxybutanoyl-CoA + NAD+ -> Acetoacetyl-CoA + H+ + NADH  (cytosol)
   Genes: WP_035594838.1 or WP_035595002.1 or WP_035598231.1

21. 3-ketoacyl-CoA thiolase (KAT1), EC 2.3.1.9
   Acetoacetyl-CoA + CoA -> 2 Acetyl-CoA  (cytosol)
   Genes: WP_035595008.1 or WP_035601397.1

22. Acetyl-CoA C-acyltransferase (butanoyl-CoA) (r) (ACACT2r), EC 2.3.1.9
   Acetyl-CoA + Butanoyl-CoA <-> 3-Oxohexanoyl-CoA + CoA  (cytosol)
   Genes: WP_035593235.1 or WP_035595008.1 or WP_035599610.1

23. 3-hydroxyacyl-CoA dehydrogenase (3-oxohexanoyl-CoA) (HACD2), EC 1.1.1.35
   3-Oxohexanoyl-CoA + H+ + NADH <-> (S)-3-Hydroxyhexanoyl-CoA + NAD+  (cytosol)
   Genes: WP_035601076.1

24. 3-hydroxyacyl-CoA dehydrogenase (3-oxohexanoyl-CoA) (HACD2i), EC 1.1.1.35
   (S)-3-Hydroxyhexanoyl-CoA + NAD+ -> 3-Oxohexanoyl-CoA + H+ + NADH  (cytosol)
   Genes: WP_035595002.1 or WP_035598231.1

25. Acetyl-CoA C-acyltransferase (hexanoyl-CoA) (r) (ACACT3r), EC 2.3.1.9
   Acetyl-CoA + Hexanoyl-CoA (n-C6:0CoA) <-> 3-Oxooctanoyl-CoA + CoA  (cytosol)
   Genes: WP_035593235.1 or WP_035595008.1 or WP_035599610.1

26. 3-hydroxyacyl-CoA dehydrogenase (3-oxooctanoyl-CoA) (HACD3), EC 1.1.1.35
   3-Oxooctanoyl-CoA + H+ + NADH <-> (S)-3-Hydroxyoctanoyl-CoA + NAD+  (cytosol)
   Genes: WP_035601076.1

27. 3-hydroxyacyl-CoA dehydrogenase (3-oxooctanoyl-CoA) (HACD3i), EC 1.1.1.35
   (S)-3-Hydroxyoctanoyl-CoA + NAD+ -> 3-Oxooctanoyl-CoA + H+ + NADH  (cytosol)
   Genes: WP_035595002.1 or WP_035598231.1

28. Acetyl-CoA C-acyltransferase (octanoyl-CoA) (r) (ACACT4r), EC 2.3.1.9
   Acetyl-CoA + Octanoyl-CoA (n-C8:0CoA) <-> 3-Oxodecanoyl-CoA + CoA  (cytosol)
   Genes: WP_035593235.1 or WP_035595008.1 or WP_035599610.1

29. 3-hydroxyacyl-CoA dehydrogenase (3-oxodecanoyl-CoA) (HACD4), EC 1.1.1.35
   3-Oxodecanoyl-CoA + H+ + NADH <-> (S)-3-Hydroxydecanoyl-CoA + NAD+  (cytosol)
   Genes: WP_035601076.1

30. 3-hydroxyacyl-CoA dehydratase (3-hydroxydecanoyl-CoA) (ECOAH4), EC 4.2.1.74
   (S)-3-Hydroxydecanoyl-CoA <-> Trans-Dec-2-enoyl-CoA + H2O  (cytosol)
   Genes: WP_035594038.1 or WP_035594691.1 or WP_035594838.1 or WP_035597165.1 or WP_035598231.1 or WP_035598435.1 or WP_035599809.1 or WP_035600870.1 or WP_035602439.1

31. Acyl-CoA dehydrogenase (decanoyl-CoA) (ACOAD4f), EC 1.3.99.3
   Decanoyl-CoA (n-C10:0CoA) + FAD <-> Trans-Dec-2-enoyl-CoA + FADH2  (cytosol)
   Genes: WP_035593228.1 or WP_035595165.1 or WP_035598668.1 or WP_035601421.1 or WP_035602238.1

32. 3-hydroxyacyl-CoA dehydrogenase (3-oxodecanoyl-CoA) (HACD4i), EC 1.1.1.35
   (S)-3-Hydroxydecanoyl-CoA + NAD+ -> 3-Oxodecanoyl-CoA + H+ + NADH  (cytosol)
   Genes: WP_035595002.1 or WP_035598231.1

33. Acetyl-CoA C-acyltransferase (dodecanoyl-CoA) (r) (ACACT6r), EC 2.3.1.9
   Acetyl-CoA + Dodecanoyl-CoA (n-C12:0CoA) <-> 3-Oxotetradecanoyl-CoA + CoA  (cytosol)
   Genes: WP_035593235.1 or WP_035595008.1 or WP_035599610.1

34. 3-hydroxyacyl-CoA dehydrogenase (3-oxotetradecanoyl-CoA) (HACD6), EC 1.1.1.35
   3-Oxotetradecanoyl-CoA + H+ + NADH <-> (S)-3-Hydroxytetradecanoyl-CoA + NAD+  (cytosol)
   Genes: WP_035601076.1

35. 3-hydroxyacyl-CoA dehydrogenase (3-oxotetradecanoyl-CoA) (HACD6i), EC 1.1.1.35
   (S)-3-Hydroxytetradecanoyl-CoA + NAD+ -> 3-Oxotetradecanoyl-CoA + H+ + NADH  (cytosol)
   Genes: WP_035595002.1 or WP_035598231.1

36. Acetyl-CoA C-acyltransferase (tetradecanoyl-CoA) (r) (ACACT7r), EC 2.3.1.9
   Acetyl-CoA + Tetradecanoyl-CoA (n-C14:0CoA) <-> 3-Oxohexadecanoyl-CoA + CoA  (cytosol)
   Genes: WP_035593235.1 or WP_035595008.1 or WP_035599610.1

37. 3-hydroxyacyl-CoA dehydrogenase (3-oxohexadecanoyl-CoA) (HACD7), EC 1.1.1.35
   3-Oxohexadecanoyl-CoA + H+ + NADH <-> (S)-3-Hydroxyhexadecanoyl-CoA + NAD+  (cytosol)
   Genes: WP_035601076.1

38. 3-hydroxyacyl-CoA dehydrogenase (3-oxohexadecanoyl-CoA) (HACD7i), EC 1.1.1.35
   (S)-3-Hydroxyhexadecanoyl-CoA + NAD+ -> 3-Oxohexadecanoyl-CoA + H+ + NADH  (cytosol)
   Genes: WP_035595002.1 or WP_035598231.1

39. Acetyl-CoA acyltransferase (hexadecanoyl-CoA), (r) (ACACT8r)
   3-Oxooctadecanoyl-CoA + CoA <-> Acetyl-CoA + Palmitoyl-CoA (n-C16:0CoA)  (cytosol)
   Genes: WP_035593235.1 or WP_035595008.1 or WP_035599610.1

40. Acetyl-CoA carboxylase (ACCOAC), EC 6.4.1.2
   Acetyl-CoA + ATP + Bicarbonate -> ADP + H+ + Malonyl-CoA + Phosphate  (cytosol)
   Genes: WP_035594431.1 and WP_035594592.1 and WP_035594594.1 and WP_035600967.1

41. Malonyl-CoA-ACP transacylase (MCOATA), EC 2.3.1.86
   Acyl carrier protein + Malonyl-CoA <-> CoA + Malonyl-[acyl-carrier protein]  (cytosol)
   Genes: WP_035596387.1 or (WP_035596381.1 and WP_035596387.1)

42. Fatty acid biosynthesis (n-C12:0) (C120SN)
   Acetoacetyl-ACP + 14 H+ + 4 Malonyl-[acyl-carrier protein] + 10 NADPH -> 4 Acyl carrier protein + 4 CO2 + Dodecanoyl-ACP (n-C12:0ACP) + 5 H2O + 10 NADP+  (cytosol)
   Genes: WP_035596378.1 and WP_035596386.1 and WP_035601136.1 and WP_084324383.1

43. Acetyl-CoA ACP transacylase (ACOATA), EC 2.3.1.86
   Acyl carrier protein + Acetyl-CoA <-> Acetyl-ACP + CoA  (cytosol)
   Genes: WP_035594443.1 or WP_035596378.1 or WP_035601567.1 or (WP_035594443.1 and WP_035596381.1) or (WP_035596381.1 and WP_035601567.1)

44. Beta-ketoacyl-ACP synthase (KAS14), EC 2.3.1.86
   Acetyl-ACP + H+ + Malonyl-[acyl-carrier protein] -> Acyl carrier protein + Acetoacetyl-ACP + CO2  (cytosol)
   Genes: WP_035594443.1 or WP_035596378.1 or WP_035601567.1

45. Fatty acid biosynthesis (n-C14:0) (C140SN)
   Acetoacetyl-ACP + 17 H+ + 5 Malonyl-[acyl-carrier protein] + 12 NADPH -> 5 Acyl carrier protein + 5 CO2 + 6 H2O + Myristoyl-ACP (n-C14:0ACP) + 12 NADP+  (cytosol)
   Genes: WP_035596378.1 and WP_035596386.1 and WP_035601136.1 and WP_084324383.1

46. Fatty acid biosynthesis (n-C16:0) (C160SN)
   Acetoacetyl-ACP + 20 H+ + 6 Malonyl-[acyl-carrier protein] + 14 NADPH -> 6 Acyl carrier protein + 6 CO2 + 7 H2O + 14 NADP+ + Palmitoyl-ACP (n-C16:0ACP)  (cytosol)
   Genes: WP_035596378.1 and WP_035596386.1 and WP_035601136.1 and WP_084324383.1

47. 3-hydroxy-myristoyl-ACP synthesis (KAS16)
   Dodecanoyl-ACP (n-C12:0ACP) + 2 H+ + Malonyl-[acyl-carrier protein] + NADPH -> (R)-3-Hydroxytetradecanoyl-[acyl-carrier protein] + Acyl carrier protein + CO2 + NADP+  (cytosol)
   Genes: WP_035596378.1 and WP_035596386.1

48. Beta-ketoacyl-ACP synthase (2) (KAS15), EC 2.3.1.180
   Acetyl-CoA + H+ + Malonyl-[acyl-carrier protein] -> Acetoacetyl-ACP + CO2 + CoA  (cytosol)
   Genes: WP_035594443.1 or WP_035596378.1 or WP_035601567.1

49. Malonyl-ACP decarboxylase (MACPD), EC 4.1.1.87
   H+ + Malonyl-[acyl-carrier protein] -> Acetyl-ACP + CO2  (cytosol)
   Genes: WP_035594443.1 or WP_035596378.1 or WP_035601567.1

50. Acetyl-CoA C-acyltransferase (decanoyl-CoA) (r) (ACACT5r), EC 2.3.1.9
   3-Oxododecanoyl-CoA + CoA -> Acetyl-CoA + Decanoyl-CoA (n-C10:0CoA)  (cytosol)
   Genes: WP_035593235.1 or WP_035595008.1 or WP_035599610.1

51. 3-hydroxyacyl-CoA dehydrogenase (3-oxododecanoyl-CoA) (HACD5), EC 1.1.1.35
   3-Oxododecanoyl-CoA + H+ + NADH <-> (S)-3-Hydroxydodecanoyl-CoA + NAD+  (cytosol)
   Genes: WP_035601076.1

52. 3-hydroxyacyl-CoA dehydrogenase (3-oxododecanoyl-CoA) (HACD5i), EC 1.1.1.35
   (S)-3-Hydroxydodecanoyl-CoA + NAD+ -> 3-Oxododecanoyl-CoA + H+ + NADH  (cytosol)
   Genes: WP_035595002.1 or WP_035598231.1

53. 3-hydroxyacyl-CoA dehydrogenase (3-oxooctadecanoyl-CoA), peroxisomal (HACD8), EC 1.1.1.35
   3-Oxooctadecanoyl-CoA + H+ + NADH <-> (S)-3-Hydroxyoctadecanoyl-CoA + NAD+  (cytosol)
   Genes: WP_035601076.1

54. 3-hydroxyacyl-CoA dehydrogenase (3-oxooctadecanoyl-CoA) (HACD8i), EC 1.1.1.35
   (S)-3-Hydroxyoctadecanoyl-CoA + NAD+ -> 3-Oxooctadecanoyl-CoA + H+ + NADH  (cytosol)
   Genes: WP_035598231.1